Glycogen biosynthesis in Dyadobacter flavalbus

Class: Glycan biosynthesis. Proteins placed by automatic annotation (unreviewed entries).

Other members. Genes: glgB (FEM33_24905, A0A5M8Q9M1), glgB (FEM33_12055, A0A5M8QWI8)
